Lipid IV(A) biosynthesis in Azonexus hydrophilus

Class: Glycolipid biosynthesis. Proteins placed by automatic annotation (unreviewed entries).

Sub-pathway: lipid IV(A) from (3R)-3-hydroxytetradecanoyl-[acyl-carrier-protein] and UDP-N-acetyl-alpha-D-glucosamine
Step 1 of 6: acyl-[acyl-carrier-protein]--UDP-N-acetylglucosamine O-acyltransferase (EC 2.3.1.129). Genes: lpxA (BJN45_07980, A0A1R1I8T3)
  a (3R)-hydroxyacyl-[ACP] + UDP-N-acetyl-alpha-D-glucosamine = a UDP-3-O-[(3R)-3-hydroxyacyl]-N-acetyl-alpha-D-glucosamine + holo-[ACP] [RHEA:67812]
Step 2 of 6: UDP-3-O-acyl-N-acetylglucosamine deacetylase (EC 3.5.1.108). Genes: lpxC (BJN45_03325, A0A1R1ID13)
  a UDP-3-O-[(3R)-3-hydroxyacyl]-N-acetyl-alpha-D-glucosamine + H2O = a UDP-3-O-[(3R)-3-hydroxyacyl]-alpha-D-glucosamine + acetate [RHEA:67816]
Step 4 of 6: UDP-2,3-diacylglucosamine diphosphatase (EC 3.6.1.54). Genes: lpxH (BJN45_10035, A0A1R1I551)
  UDP-2-N,3-O-bis[(3R)-3-hydroxytetradecanoyl]-alpha-D-glucosamine + H2O = 2-N,3-O-bis[(3R)-3-hydroxytetradecanoyl]-alpha-D-glucosaminyl 1-phosphate + UMP + 2 H(+) [RHEA:25213]
Step 6 of 6: tetraacyldisaccharide 4'-kinase (EC 2.7.1.130). Genes: lpxK (BJN45_15280, A0A1R1I037)
  a lipid A disaccharide + ATP = a lipid IVA + ADP + H(+) [RHEA:67840]
